MapMan bin: Protein biosynthesis > ribosome biogenesis > small ribosomal subunit (SSU) > SSU proteome > component RPS18
Species: Eucalyptus grandis
Database: MapMan bin assignment (PLAZA 5.0)
Identifier: 17.1.3.1.20
Parent bin: Protein biosynthesis > ribosome biogenesis > small ribosomal subunit (SSU) > SSU proteome

Genes assigned to this bin (3):
- Eucgr.E03299
- LOC104445169 (40S ribosomal protein S18)
- LOC104450824 (40S ribosomal protein S18)
